Regulon: F511_04800 targets
Species: Dorcoceras hygrometricum
Database: PlantRegMap
Method: promoter scan with the factor's binding motif, no further support

Genes with the motif in their promoter (524):
F511_00058, F511_00060, F511_00096, F511_00163, F511_00465, F511_00626, F511_00666, F511_00843, F511_00869, F511_00941, F511_00942, F511_00976, F511_01025, F511_01044, F511_01086, F511_01116, F511_01153, F511_01174, F511_01202, F511_01229, F511_01257, F511_01444, F511_01455, F511_01533, F511_01568,
F511_01569, F511_01580, F511_01608, F511_01776, F511_01914, F511_01991, F511_02094, F511_02234, F511_02332, F511_02335, F511_02532, F511_02559, F511_02618, F511_02665, F511_02671, F511_02752, F511_02839, F511_02878, F511_02904, F511_02914, F511_02949, F511_03013, F511_03029, F511_03090, F511_03169,
F511_03218, F511_03254, F511_03338, F511_03345, F511_03355, F511_03427, F511_03665, F511_03694, F511_03708, F511_03722, F511_04033, F511_04067, F511_04202, F511_04448, F511_04815, F511_04885, F511_04904, F511_05137, F511_05138, F511_05196, F511_05202, F511_05281, F511_05460, F511_05462, F511_05566,
F511_05587, F511_05628, F511_05814, F511_05822, F511_05869, F511_05901, F511_05922, F511_06054, F511_06083, F511_06090, F511_06111, F511_06116, F511_06306, F511_06333, F511_06428, F511_07073, F511_07080, F511_07100, F511_07179, F511_07449, F511_07550, F511_07607, F511_07827, F511_07938, F511_07962,
F511_08000, F511_08182, F511_08219, F511_08263, F511_08284, F511_08288, F511_08316, F511_08386, F511_08473, F511_08586, F511_08640, F511_08685, F511_09105, F511_09212, F511_09508, F511_09527, F511_09555, F511_09578, F511_09591, F511_09615, F511_09693, F511_09741, F511_09761, F511_09777, F511_09866,
F511_09889, F511_10023, F511_10100, F511_10316, F511_10475, F511_10491, F511_10571, F511_10923, F511_10944, F511_11188, F511_11237, F511_11411, F511_11542, F511_11602, F511_11617, F511_11620, F511_11636, F511_11658, F511_11669, F511_11973, F511_12084, F511_12145, F511_12160, F511_12176, F511_12295,
F511_12420, F511_12474, F511_12618, F511_12680, F511_12736, F511_12848, F511_12874, F511_12881, F511_13037, F511_13097, F511_13513, F511_13539, F511_13854, F511_13945, F511_14104, F511_14207, F511_14343, F511_14347, F511_14723, F511_14724, F511_14749, F511_14794, F511_14817, F511_14912, F511_15050,
F511_15056, F511_15146, F511_15208, F511_15317, F511_15378, F511_15417, F511_15429, F511_15589, F511_15602, F511_15764, F511_15873, F511_15879, F511_15946, F511_15963, F511_16022, F511_16068, F511_16145, F511_16307, F511_16308, F511_16345, F511_16407, F511_16528, F511_16608, F511_16624, F511_16857,
F511_17104, F511_17216, F511_17364, F511_17377, F511_17700, F511_17752, F511_17754, F511_17844, F511_17965, F511_18116, F511_18163, F511_18166, F511_18202, F511_18352, F511_18353, F511_18473, F511_18494, F511_18509, F511_18572, F511_18627, F511_18658, F511_18668, F511_18711, F511_18868, F511_19177,
F511_19424, F511_19552, F511_19629, F511_19755, F511_19808, F511_20126, F511_20226, F511_20259, F511_20339, F511_20409, F511_20794, F511_20822, F511_20847, F511_20890, F511_20910, F511_20954, F511_20988, F511_21047, F511_21052, F511_21054, F511_21151, F511_21231, F511_21273, F511_21703, F511_21936,
F511_21999, F511_22035, F511_22107, F511_22203, F511_22242, F511_22301, F511_22310, F511_22402, F511_22500, F511_22502, F511_22686, F511_22706, F511_22789, F511_22821, F511_22846, F511_22970, F511_23003, F511_23120, F511_23212, F511_23386, F511_23492, F511_23684, F511_23706, F511_23743, F511_23852,
F511_23960, F511_24042, F511_24095, F511_24111, F511_24315, F511_24334, F511_24354, F511_24444, F511_24501, F511_24511, F511_24697, F511_24812, F511_24858, F511_24867, F511_24893, F511_24903, F511_25166, F511_25169, F511_25279, F511_25677, F511_25729, F511_25784, F511_25822, F511_25847, F511_25946,
F511_26052, F511_26178, F511_26286, F511_26514, F511_26561, F511_26754, F511_27081, F511_27195, F511_27433, F511_27480, F511_27568, F511_27582, F511_27706, F511_27758, F511_27762, F511_27881, F511_28062, F511_28165, F511_28177, F511_28222, F511_28227, F511_28253, F511_28317, F511_28455, F511_28508,
F511_28648, F511_28652, F511_28754, F511_28761, F511_28766, F511_28769, F511_28850, F511_28924, F511_28935, F511_28977, F511_29255, F511_29271, F511_29289, F511_29392, F511_29461, F511_29547, F511_29874, F511_30065, F511_30107, F511_30273, F511_30470, F511_30554, F511_30634, F511_30659, F511_30737,
F511_30797, F511_30816, F511_30817, F511_30818, F511_30981, F511_31152, F511_31384, F511_31434, F511_31480, F511_31487, F511_31504, F511_31588, F511_31626, F511_31731, F511_31955, F511_32161, F511_32199, F511_32209, F511_32233, F511_32290, F511_32356, F511_32389, F511_32425, F511_32428, F511_32546,
F511_32548, F511_32633, F511_32732, F511_32796, F511_32845, F511_33015, F511_33050, F511_33097, F511_33098, F511_33109, F511_33172, F511_33173, F511_33174, F511_33282, F511_33283, F511_33310, F511_33336, F511_33426, F511_33435, F511_33489, F511_33497, F511_33530, F511_33573, F511_33679, F511_33766,
F511_33831, F511_33907, F511_33922, F511_33924, F511_34018, F511_34081, F511_34132, F511_34166, F511_34385, F511_34387, F511_34416, F511_34482, F511_34539, F511_34599, F511_34617, F511_34668, F511_34880, F511_34896, F511_34918, F511_34934, F511_34988, F511_35033, F511_35055, F511_35203, F511_35241,
F511_35336, F511_35352, F511_35495, F511_35554, F511_35578, F511_35633, F511_35646, F511_35703, F511_35885, F511_35973, F511_36002, F511_36050, F511_36053, F511_36106, F511_36430, F511_36528, F511_36530, F511_36636, F511_36694, F511_36695, F511_36921, F511_37259, F511_37268, F511_37306, F511_37354,
F511_37516, F511_37549, F511_37713, F511_37867, F511_37938, F511_38086, F511_38094, F511_38278, F511_38616, F511_38811, F511_38879, F511_39096, F511_39224, F511_39354, F511_39386, F511_39409, F511_39412, F511_39590, F511_39660, F511_39696, F511_39757, F511_39822, F511_39916, F511_40159, F511_40336,
F511_40345, F511_40346, F511_40383, F511_40475, F511_40501, F511_40642, F511_40744, F511_41110, F511_41131, F511_41372, F511_41385, F511_41444, F511_41445, F511_42080, F511_42100, F511_42482, F511_42492, F511_42510, F511_42732, F511_43021, F511_43079, F511_43578, F511_43822, F511_43838, F511_43847,
F511_43889, F511_43899, F511_43907, F511_44237, F511_44257, F511_44275, F511_44328, F511_44446, F511_44545, F511_44569, F511_44580, F511_44620, F511_44737, F511_44957, F511_44984, F511_45155, F511_45371, F511_45442, F511_45853, F511_45868, F511_45932, F511_46104, F511_46374, F511_46959
